sucrose degradation IV (sucrose phosphorylase) in Chordaria linearis
Subsystem of phaeogem Chordaria linearis, a genome-scale metabolic model of Chordaria linearis. It holds 3 reactions and 14 genes.

reaction | equation | compartment | EC | gene rule | PMID
ATP:D-fructose 6-phosphotransferase | β-D-fructofuranose + ATP -> H+ + β-D-fructofuranose 6-phosphate + ADP | cytosol | - | (C_linearis_contig3_7638_1) or (C_linearis_contig17_3998_1) or (C_linearis_contig84_16134_1) or (C_linearis_contig43_10630_1) | -
beta-D-Glucose 6-phosphate ketol-isomerase | α-D-glucose 6-phosphate <-> β-D-fructofuranose 6-phosphate | cytosol | - | (C_linearis_contig2_4957_1) or (C_linearis_contig20_5061_1) or (C_linearis_contig38_9451_1) or (C_linearis_contig62_13529_1) | -
alpha-D-Glucose 1-phosphate 1,6-phosphomutase | α-D-glucopyranose 1-phosphate <-> D-glucopyranose 6-phosphate | cytosol | - | (C_linearis_contig27_6724_1) or (C_linearis_contig2_4729_1) or (C_linearis_contig11_1223_1) or (C_linearis_contig24_6169_1) or (C_linearis_contig50_11820_1) or (C_linearis_contig20_5123_1) | -

Genes: C_linearis_contig3_7638_1, C_linearis_contig17_3998_1, C_linearis_contig84_16134_1, C_linearis_contig43_10630_1, C_linearis_contig2_4957_1, C_linearis_contig20_5061_1, C_linearis_contig38_9451_1, C_linearis_contig62_13529_1, C_linearis_contig27_6724_1, C_linearis_contig2_4729_1, C_linearis_contig11_1223_1, C_linearis_contig24_6169_1, C_linearis_contig50_11820_1, C_linearis_contig20_5123_1